Organism: Blastopirellula marina. Proteins placed by automatic annotation (unreviewed entries).

Sub-pathway: L-valine from pyruvate
Step 1 of 4: acetolactate synthase (EC 2.2.1.6). Genes: ilvB (C5Y83_22235, A0A2S8FFH7), C5Y96_11810 (A0A2S8FFT8), C5Y83_19530 (A0A2S8FJR4), C5Y98_11745 (A0A2S8FWW9), ilvB (C5Y96_00135, A0A2S8GBK2), ilvB (C5Y98_02885, A0A2S8GCG2), C5Y93_09385 (A0A2S8GP38)
  2 pyruvate + H(+) = (2S)-2-acetolactate + CO2 [RHEA:25249]
Step 2 of 4: ketol-acid reductoisomerase (NADP(+)) (EC 1.1.1.86); ketol-acid reductoisomerase [NAD(P)(+)] (EC 1.1.1.383). Genes: ilvC (C5Y96_11805, A0A2S8FFW1), ilvC (C5Y83_19535, A0A2S8FJS3), ilvC (C5Y98_11750, A0A2S8FX62), ilvC (C5Y93_09380, A0A2S8GP35)
  (2R)-2,3-dihydroxy-3-methylbutanoate + NADP(+) = (2S)-2-acetolactate + NADPH + H(+) [RHEA:22068]
  (2R,3R)-2,3-dihydroxy-3-methylpentanoate + NADP(+) = (S)-2-ethyl-2-hydroxy-3-oxobutanoate + NADPH + H(+) [RHEA:13493]
Step 3 of 4: dihydroxy-acid dehydratase (EC 4.2.1.9). Genes: ilvD (C5Y96_15390, A0A2S8FAE0), ilvD (C5Y98_00665, A0A2S8GE31)
  (2R)-2,3-dihydroxy-3-methylbutanoate = 3-methyl-2-oxobutanoate + H2O [RHEA:24809]
  (2R,3R)-2,3-dihydroxy-3-methylpentanoate = (S)-3-methyl-2-oxopentanoate + H2O [RHEA:27694]
Step 3 of 4: dihydroxy-acid dehydratase (EC 4.2.1.9). Genes: ilvD (C5Y98_30770, A0A2S8F224), ilvD (C5Y83_14240, A0A2S8FR64)
  (2R,3R)-2,3-dihydroxy-3-methylpentanoate = (S)-3-methyl-2-oxopentanoate + H2O [RHEA:27694]
  (2R)-2,3-dihydroxy-3-methylbutanoate = 3-methyl-2-oxobutanoate + H2O [RHEA:24809]
Step 4 of 4: branched-chain-amino-acid transaminase (EC 2.6.1.42). Genes: ilvE (C5Y98_15005, A0A2S8FMX1), ilvE (C5Y83_01625, A0A2S8G639)
  L-leucine + 2-oxoglutarate = 4-methyl-2-oxopentanoate + L-glutamate [RHEA:18321]
  L-isoleucine + 2-oxoglutarate = (S)-3-methyl-2-oxopentanoate + L-glutamate [RHEA:24801]
  L-valine + 2-oxoglutarate = 3-methyl-2-oxobutanoate + L-glutamate [RHEA:24813]
Step 4 of 4: branched-chain-amino-acid transaminase (EC 2.6.1.42). Genes: ilvE (C5Y96_13960, A0A2S8FEG8)
  L-isoleucine + 2-oxoglutarate = (S)-3-methyl-2-oxopentanoate + L-glutamate [RHEA:24801]
  L-valine + 2-oxoglutarate = 3-methyl-2-oxobutanoate + L-glutamate [RHEA:24813]
  L-leucine + 2-oxoglutarate = 4-methyl-2-oxopentanoate + L-glutamate [RHEA:18321]

Pathway: L-valine biosynthesis (amino-acid biosynthesis) in Blastopirellula marina.
